Glycerophospholipid metabolism in unclassified Anaeroplasmataceae (metagenomic species pangenome msp_1367)
Subsystem of Gut microbiome atlas model msp_1367, a genome-scale metabolic model of unclassified Anaeroplasmataceae (metagenomic species pangenome msp_1367). It holds 8 reactions.
The model file names no subsystems; reactions are grouped by the subsystem or pathway that their identifiers have in BiGG, VMH, KEGG or MetaCyc, so a group may be only a fragment of its pathway.

1. sn-Glycero-3-phosphocholine glycerophosphohydrolase (rxn00758), EC 3.1.4.2, 3.1.4.46
   H2O + Glycerophosphocholine -> Glycerol-3-phosphate + Choline  (cytosol)

2. sn-Glycerol-3-phosphate:(acceptor) 2-oxidoreductase (rxn00616), EC 1.1.99.5
   FAD + Glycerol-3-phosphate <-> Glycerone-phosphate + FADH2  (cytosol)

3. sn-Glycerol-3-phosphate:NAD+ 2-oxidoreductase (rxn00611), EC 1.1.1.8, 1.1.1.94, 1.1.1.261
   NADH + H+ + Glycerone-phosphate -> NAD + Glycerol-3-phosphate  (cytosol)

4. CDPdiacylglycerol:sn-glycerol-3-phosphate 3-phosphatidyltransferase (rxn06045), EC 2.7.8.5
   Glycerol-3-phosphate + CDP-diacylglycerol -> CMP + Phosphatidylglycerophosphate  (cytosol)

5. sn-Glycero-3-phosphoethanolamine glycerophosphohydrolase (rxn01073), EC 3.1.4.2, 3.1.4.46
   H2O + Glycerophosphoethanolamine -> Glycerol-3-phosphate + Aminoethanol  (cytosol)

6. CTP:phosphatidate cytidyltransferase (rxn06043), EC 2.7.7.41
   CTP + 1,2-diacyl-sn-glycerol 3-phosphate <-> PPi + CDP-diacylglycerol  (cytosol)

7. rxn06233, EC 1.1.1.101
   NADPH + H+ + Acylglycerone phosphate -> NADP + 1-Acyl-sn-glycerol 3-phosphate  (cytosol)

8. cardiolipin synthase (rxn07267), EC 2.7.8.-
   2 Phosphatidylglycerol <-> Glycerol + Cardiolipin  (cytosol)